Tricarboxylic acid cycle in Glycine max

Class: Carbohydrate metabolism. Proteins placed by automatic annotation (unreviewed entries).

Sub-pathway: succinate from succinyl-CoA (ligase route)
Step 1 of 1: succinate--CoA ligase (ADP-forming) (EC 6.2.1.5). Genes: C6TNV4, LOC100527938 (I1L8G3), LOC100790952 (I1LYN0), LOC100815484 (I1MQH3)
  succinate + ATP + CoA = succinyl-CoA + ADP + phosphate [RHEA:17661]

Sub-pathway: fumarate from succinate (eukaryal route)
Step 1 of 1: succinate dehydrogenase (EC 1.3.5.1). Genes: LOC100803020 (I1J8V9), LOC100802169 (I1JCQ7), LOC100818379 (I1LHR7), GLYMA_16G066200 (A0A0R0FV32), LOC100815377 (A0A0R4J5X9)
  a quinone + succinate = fumarate + a quinol [RHEA:40523]

Not placed at a step:
Other members. Genes: C6T5X8, GLYMA_18G157500 (K7MSJ6), LOC102661752 (A0A0R0HSZ4), LOC100782001 (A0A2K7J249)
